# RNA biosynthesis > DNA-dependent RNA polymerase (Pol) complexes > Pol I-V shared regulatory components > subunit 7

Organism: Lolium perenne
Source: MapMan bin assignment (PLAZA 5.0)

Genes assigned to this bin (5):
V3.Lp_chr2_0G20648, V3.Lp_chr1_0G12916, V3.Lp_chr2_0G4292, V3.Lp_chr1_0G4268, V3.Lp_chr1_0G4250

Identifier: 15.1.6.5
Parent bin: RNA biosynthesis > DNA-dependent RNA polymerase (Pol) complexes > Pol I-V shared regulatory components
